Pathway: Various types of N-glycan biosynthesis - Pelodiscus sinensis (Chinese soft-shelled turtle)
KEGG pathway pss00513
Organism: Pelodiscus sinensis (Chinese soft-shelled turtle) (Eukaryotes > Animals > Reptiles > Testudines)
The steps and any description are KEGG's general ones. This genome's genes are matched to them by orthology.
Class: Metabolism > Glycan biosynthesis and metabolism

## Reactions
* (Glc)3 (GlcNAc)2 (Man)9 (PP-Dol)1 + Protein asparagine => Dolichyl diphosphate + (Glc)3 (GlcNAc)2 (Man)9 (Asn)1. Protein asparagine + G00008 <=> Dolichyl diphosphate + G00009 (R05976, EC 2.4.99.18). Catalysed by dolichyl-diphosphooligosaccharide---protein glycosyltransferase subunit 4: OST4 (142823507); dolichyl-diphosphooligosaccharide---protein glycosyltransferase: STT3B (102443860), STT3A (102450612); dolichyl-diphosphooligosaccharide---protein glycosyltransferase subunit 1 (ribophorin I): RPN1 (102460615); dolichyl-diphosphooligosaccharide---protein glycosyltransferase subunit 2 (ribophorin II): RPN2 (102444747); dolichyl-diphosphooligosaccharide---protein glycosyltransferase subunit DDOST/WBP1: DDOST (102463916); dolichyl-diphosphooligosaccharide---protein glycosyltransferase subunit MAGT1/TUSC3: TUSC3 (102443990), MAGT1 (102452281); oligosaccharyltransferase complex subunit OSTC: OSTC (102456279); transmembrane protein 258: TMEM258 (102460619); dolichyl-diphosphooligosaccharide--protein glycosyltransferase subunit KCP2: KRTCAP2 (102456069).
* (GlcNAc)2 (Man)9 (Asn)1 => (GlcNAc)2 (Man)8 (Asn)1. H2O + G00011 <=> D-Mannose + G10694 (R06722, EC 3.2.1.209). Catalysed by endoplasmic reticulum Man9GlcNAc2 1,2-alpha-mannosidase: MAN1B1 (102455673).
* (GlcNAc)2 (Man)8 (Asn)1 => (GlcNAc)2 (Man)5 (Asn)1. G10694 + 3 H2O <=> G00012 + 3 D-Mannose (R12479, EC 3.2.1.113). Catalysed by mannosyl-oligosaccharide alpha-1,2-mannosidase: MAN1A1 (102449928), MAN1C1 (102451974), MAN1A2 (102453471).
* (GlcNAc)2 (Man)5 (Asn)1 => (GlcNAc)3 (Man)5 (Asn)1. UDP-N-acetyl-D-glucosamine + G00012 <=> UDP + G00013 (R05983, EC 2.4.1.101). Catalysed by alpha-1,3-mannosyl-glycoprotein beta-1,2-N-acetylglucosaminyltransferase: MGAT1 (102463624).
* (GlcNAc)3 (Man)5 (Asn)1 => (GlcNAc)3 (Man)3 (Asn)1. G00013 + 2 H2O <=> G00014 + 2 alpha-D-Mannose (R05984, EC 3.2.1.114). Catalysed by alpha-mannosidase II: MAN2A1 (102459905).
* (GlcNAc)3 (Man)3 (Asn)1 => (GlcNAc)4 (Man)3 (Asn)1. UDP-N-acetyl-D-glucosamine + G00014 <=> UDP + G00015 (R05985, EC 2.4.1.143). Catalysed by alpha-1,6-mannosyl-glycoprotein beta-1,2-N-acetylglucosaminyltransferase: MGAT2 (102448885).
* (GlcNAc)4 (Man)3 (Asn)1 => Core fucose. GDP-L-fucose + G00015 <=> GDP + Core fucose (R05988, EC 2.4.1.68). Catalysed by glycoprotein 6-alpha-L-fucosyltransferase: FUT8 (102448855).
* Core fucose => (Gal)2 (GlcNAc)4 (LFuc)1 (Man)3 (Asn)1. 2 UDP-D-galactose + Core fucose <=> 2 UDP + G00017 (R05989, EC 2.4.1.38). Catalysed by beta-1,4-galactosyltransferase 1: B4GALT1 (102459690); beta-1,4-galactosyltransferase 3: B4GALT3 (102448865), 102450039, 102461193.
* (GlcNAc)3 (Man)3 (Asn)1 => (GlcNAc)3 (LFuc)1 (Man)3 (Asn)1. GDP-L-fucose + G00014 <=> GDP + G10770 (R09319, EC 2.4.1.68). Catalysed by glycoprotein 6-alpha-L-fucosyltransferase: FUT8.
* (Gal)1 (GlcNAc)3 (LFuc)1 (Man)3 (Asn)1 => (Gal)1 (GlcNAc)2 (LFuc)1 (Man)3 (Asn)1. G13057 + H2O <=> N-Acetyl-D-glucosamine + G13058 (R09323, EC 3.2.1.52). Catalysed by hexosaminidase: HEXD (102445753).
* UDP-N-acetyl-D-glucosamine + N-Acetyl-D-glucosaminyldiphosphodolichol <=> UDP + N,N'-Chitobiosyldiphosphodolichol (R05970, EC 2.4.1.141). Catalysed by beta-1,4-N-acetylglucosaminyltransferase: 102450756, 102463607; beta-1,4-N-acetylglucosaminyltransferase: ALG14 (102456842).
* GDP-D-mannose + N,N'-Chitobiosyldiphosphodolichol <=> GDP + G00003 (R05972, EC 2.4.1.142). Catalysed by beta-1,4-mannosyltransferase: ALG1 (102447088).
* GDP-D-mannose + G00003 <=> GDP + G00004 (R05973, EC 2.4.1.132). Catalysed by alpha-1,3/alpha-1,6-mannosyltransferase: ALG2 (102460786).
* UDP-N-acetyl-D-glucosamine + G00015 <=> UDP + G00020 (R05987, EC 2.4.1.145). Catalysed by alpha-1,3-mannosylglycoprotein beta-1,4-N-acetylglucosaminyltransferase A/B: MGAT4A (102443383), MGAT4B (102457602), MGAT4D (102460821).
* G00005 + GDP-D-mannose <=> G10526 + GDP (R06127, EC 2.4.1.131). Catalysed by alpha-1,2-mannosyltransferase: ALG11 (102453750).
* G10526 + GDP-D-mannose <=> G00006 + GDP (R06128, EC 2.4.1.131). Catalysed by alpha-1,2-mannosyltransferase: ALG11.
* GDP-D-mannose + G00004 <=> GDP + G00005 (R06238, EC 2.4.1.257). Catalysed by alpha-1,3/alpha-1,6-mannosyltransferase: ALG2.
* Dolichyl phosphate D-mannose + G00006 <=> Dolichyl phosphate + G10595 (R06258, EC 2.4.1.258). Catalysed by alpha-1,3-mannosyltransferase: ALG3 (102457770).
* Dolichyl phosphate D-mannose + G10596 <=> Dolichyl phosphate + G10597 (R06260, EC 2.4.1.260). Catalysed by alpha-1,6-mannosyltransferase: ALG12 (102447329).
* Dolichyl phosphate D-mannose + G10597 <=> Dolichyl phosphate + G00007 (R06261, EC 2.4.1.261). Catalysed by alpha-1,2-mannosyltransferase: ALG9 (102459895).

## Interactions and regulation (reference wiring, genes placed by orthology)
* Key: -> activation, -| inhibition, => induced expression, =| repressed expression, --- binding, -+- dissociation, ..> indirect effect, -/- lost interaction, ... state change.
* MAN1B1 is linked to MAN1A1/MAN1C1/MAN1A2 (relation type not given)
* MAN1A1/MAN1C1/MAN1A2 is linked to MGAT1 (relation type not given)
* MGAT1 is linked to MAN2A1 (relation type not given)
* MAN2A1 is linked to MGAT2 (relation type not given)

## Other genes on the map
* ST3GAL3 (102458402): CMP-N-acetylneuraminate-beta-1,4-galactoside alpha-2,3-sialyltransferase isoform X1 [K00781; EC 2.4.3.6]
* B4GALNT3 (102450592): beta-1,4-N-acetylgalactosaminyltransferase 3 [K09656; EC 2.4.1.244]
* B4GALNT4 (102454912): N-acetyl-beta-glucosaminyl-glycoprotein 4-beta-N-acetylgalactosaminyltransferase 1 [K09657; EC 2.4.1.244]
* CHST8 (102461605): carbohydrate 4-sulfotransferase 8 [K09672; EC 2.8.2.-]
* HEXA (102446513): beta-hexosaminidase subunit alpha [K12373; EC 3.2.1.52]
* HEXB (102461554): beta-hexosaminidase subunit beta [K12373; EC 3.2.1.52]
* MGAT4C (102446260): alpha-1,3-mannosyl-glycoprotein 4-beta-N-acetylglucosaminyltransferase C [K13748; EC 2.4.1.201, 2.4.1.145]
* 102460254: alpha-1,3-mannosyl-glycoprotein 4-beta-N-acetylglucosaminyltransferase C-like [K13748; EC 2.4.1.201, 2.4.1.145]
* 102462087: alpha-1,6-mannosyl-glycoprotein 4-beta-N-acetylglucosaminyltransferase-like [K13748; EC 2.4.1.201, 2.4.1.145]
